Organism: Salana multivorans. Proteins placed by automatic annotation (unreviewed entries).

Member: UDP-glucose 4-epimerase (EC 5.1.3.2). Genes: EDD28_0305 (A0A3N2D7H5), EDD28_1795 (A0A3N2DBL9)
  UDP-alpha-D-glucose = UDP-alpha-D-galactose [RHEA:22168]

Pathway: galactose metabolism (carbohydrate metabolism) in Salana multivorans.
